Protein export - Cronobacter turicensis
KEGG pathway ctu03060
Organism: Cronobacter turicensis (Prokaryotes > Bacteria > Enterobacteria > Cronobacter)
Projected from a reference pathway through KEGG orthologs, so not all of it need apply to this organism.
Class: Genetic Information Processing > Folding, sorting and degradation

The protein export is the active transport of proteins from the cytoplasm to the exterior of the cell, or to the periplasmic compartment in Gram-negative bacteria. The sec dependent pathway is the general protein export system that transports newly synthesized proteins into or across the cell membrane. The translocation channel is formed from a conserved trimeric membrane protein complex, called the Sec61/SecY complex. The twin-arginine translocation (Tat) pathway is another protein transport system that transports folded proteins in bacteria, archaea, and chloroplasts. Many Tat systems comprise three functionally different membrane proteins, TatA, TatB, and TatC, but TatA and TatE seem to have overlapping functions, with TatA having by far the more important role.

Genes
secY (CTU_38270): Preprotein translocase subunit secY [K03076]
secE (CTU_02880): Preprotein translocase subunit secE [K03073]
secG (CTU_04070): Protein-export membrane protein secG [K03075]
secD (CTU_09860): Protein-export membrane protein secD [K03072]
secF (CTU_09870): Protein-export membrane protein secF [K03074]
yajC (CTU_09850): UPF0092 membrane protein yajC [K03210]
oxaA (CTU_00350): Inner membrane protein oxaA [K03217]
secA (CTU_07320): Protein translocase subunit secA [K03070; EC 7.4.2.8]
secB (CTU_41180): Protein-export protein secB [K03071]
secM (CTU_07310): Secretion monitor [K13301]
ffh (CTU_31970): Signal recognition particle protein [K03106; EC 3.6.5.4]
CTU_R00420: Bacterial signal recognition particle RNA [K01983]
ftsY (CTU_39730): Cell division protein ftsY [K03110]
arsA (Ctu_3p00380): Arsenical pump-driving ATPase [K01551; EC 7.3.2.7, 7.3.-.-]
tatA (CTU_02670): Sec-independent protein translocase protein tatA [K03116]
tatB (CTU_02680): Sec-independent protein translocase protein tatB [K03117]
tatC (CTU_02690): Sec-independent protein translocase protein tatC [K03118]
tatE (CTU_12600): Sec-independent protein translocase protein tatE [K03425]
lepB (CTU_31590): Signal peptidase I [K03100; EC 3.4.21.89]
lspA (CTU_06530): Lipoprotein signal peptidase [K03101; EC 3.4.23.36]
